# Photosynthesis > photophosphorylation > photosystem II > photosynthetic acclimation > non-photochemical quenching (NPQ) > qH-type antenna quenching > NPQ-regulatory lipocalin (LCNP)

Organism: Spirodela polyrhiza
Source: MapMan bin assignment (PLAZA 5.0)

Genes assigned to this bin (1):
- Spipo14G0051300

Identifier: 1.1.1.5.3.2.1
Parent bin: Photosynthesis > photophosphorylation > photosystem II > photosynthetic acclimation > non-photochemical quenching (NPQ) > qH-type antenna quenching
